Phospholipid metabolism in Salix brachista

Class: Lipid metabolism. Proteins placed by automatic annotation (unreviewed entries).

Other members. Genes: DKX38_020866 (A0A5N5K6D6), DKX38_002920 (A0A5N5NQ03)
